Clusters of the STRING functional association network
Organism: Citrus x clementina
Each line gives the genes, then the name.

V4S411_9ROSI, V4S425_9ROSI, V4S4P6_9ROSI, V4S6H9_9ROSI, V4S6Q6_9ROSI, V4S9E8_9ROSI, V4SFI1_9ROSI, V4T794_9ROSI, V4TB20_9ROSI, V4TCA3_9ROSI, V4TL24_9ROSI, V4TM58_9ROSI, V4TM66_9ROSI, V4TUX3_9ROSI, V4TV15_9ROSI, V4TWS1_9ROSI, V4U4B2_9ROSI -> Mixed, incl. NRT1/PTR family, and Gibberellic acid homeostasis
V4S4P6_9ROSI, V4S6H9_9ROSI, V4S6Q6_9ROSI, V4T794_9ROSI, V4TCA3_9ROSI, V4TL24_9ROSI, V4TM58_9ROSI, V4TM66_9ROSI, V4TUX3_9ROSI, V4TV15_9ROSI, V4TWS1_9ROSI -> Mixed, incl. Gibberellic acid homeostasis, and Tetrapeptide transporter, OPT1/isp4
V4S4P6_9ROSI, V4S6Q6_9ROSI, V4TCA3_9ROSI, V4TL24_9ROSI, V4TUX3_9ROSI -> Mixed, incl. Gibberellic acid homeostasis, and STAS domain
V4S411_9ROSI, V4S425_9ROSI, V4SFI1_9ROSI, V4TB20_9ROSI, V4U4B2_9ROSI -> NRT1/PTR family, and Dipeptide transport
V4S0F1_9ROSI, V4S0X1_9ROSI, V4S257_9ROSI, V4SBM6_9ROSI, V4SBN6_9ROSI, V4SCV1_9ROSI, V4T2F2_9ROSI, V4T7C6_9ROSI, V4TFF4_9ROSI, V4TSC4_9ROSI, V4TX40_9ROSI, V4UE80_9ROSI, V4UHC3_9ROSI, V4UJM5_9ROSI, V4UT75_9ROSI, V4V2N3_9ROSI, V4VNA2_9ROSI, V4VPQ9_9ROSI -> Mostly uncharacterized, incl. CTAG/Pcc1 family, and ArsA, HSP20-like domain
V4S0X1_9ROSI, V4S257_9ROSI, V4SBN6_9ROSI, V4SCV1_9ROSI, V4T7C6_9ROSI, V4TFF4_9ROSI, V4TSC4_9ROSI, V4UE80_9ROSI, V4UJM5_9ROSI, V4UT75_9ROSI, V4V2N3_9ROSI -> Mostly uncharacterized, incl. ArsA, HSP20-like domain, and UvrD-like DNA helicase, C-terminal
V4S257_9ROSI, V4SBN6_9ROSI, V4TSC4_9ROSI, V4UT75_9ROSI, V4V2N3_9ROSI -> Mixed, incl. ArsA, HSP20-like domain, and Small heat shock protein
V4S9N0_9ROSI, V4SHR2_9ROSI, V4SK44_9ROSI, V4SK94_9ROSI, V4SM84_9ROSI, V4SML7_9ROSI, V4SN39_9ROSI, V4SPR6_9ROSI, V4SWK3_9ROSI, V4T6I5_9ROSI, V4TBS2_9ROSI, V4TH78_9ROSI, V4TMM2_9ROSI, V4TU95_9ROSI, V4U0V7_9ROSI, V4U2D3_9ROSI, V4U4J9_9ROSI, V4U9P7_9ROSI, V4UF84_9ROSI, V4UM22_9ROSI, V4VII7_9ROSI, V4VRU1_9ROSI -> Mixed, incl. Glutathione oxidoreductase activity, and Negative regulation of protein catabolic process
V4S9N0_9ROSI, V4SK44_9ROSI, V4SK94_9ROSI, V4SM84_9ROSI, V4TBS2_9ROSI, V4TMM2_9ROSI, V4U2D3_9ROSI, V4U4J9_9ROSI, V4U9P7_9ROSI, V4UF84_9ROSI -> Mixed, incl. Negative regulation of protein catabolic process, and Seipin family
V4SK94_9ROSI, V4SM84_9ROSI, V4TMM2_9ROSI, V4U2D3_9ROSI, V4U9P7_9ROSI -> Mixed, incl. Seipin family, and Short chain dehydrogenase
V4SHR2_9ROSI, V4SML7_9ROSI, V4SPR6_9ROSI, V4SWK3_9ROSI, V4T6I5_9ROSI, V4TH78_9ROSI, V4TU95_9ROSI, V4U0V7_9ROSI, V4UM22_9ROSI, V4VII7_9ROSI, V4VRU1_9ROSI -> Glutathione oxidoreductase activity, and Sulfotransferase domain
V4SHR2_9ROSI, V4SML7_9ROSI, V4T6I5_9ROSI, V4U0V7_9ROSI, V4UM22_9ROSI, V4VII7_9ROSI -> Glutathione oxidoreductase activity, and Sulfotransferase domain
V4SPR6_9ROSI, V4SWK3_9ROSI, V4TH78_9ROSI, V4TU95_9ROSI, V4VRU1_9ROSI -> Mixed, incl. Protein of unknown function DUF1997, and Sulfotransferase domain
V4S1R7_9ROSI, V4S296_9ROSI, V4S326_9ROSI, V4S6G3_9ROSI, V4S6G7_9ROSI, V4S943_9ROSI, V4SB99_9ROSI, V4SBJ2_9ROSI, V4SCF0_9ROSI, V4SGA9_9ROSI, V4SJB0_9ROSI, V4SKR2_9ROSI, V4SNZ5_9ROSI, V4SQK1_9ROSI, V4SV67_9ROSI, V4SVK5_9ROSI, V4T025_9ROSI, V4T3B2_9ROSI, V4T3M1_9ROSI, V4TF40_9ROSI, V4TJD2_9ROSI, V4TMH3_9ROSI, V4TPX3_9ROSI, V4TWI0_9ROSI, V4TYI0_9ROSI, V4U5G7_9ROSI, V4U5Y4_9ROSI, V4U6C2_9ROSI, V4U7A3_9ROSI, V4U934_9ROSI, V4UCJ9_9ROSI, V4UG83_9ROSI, V4UGA9_9ROSI, V4UK00_9ROSI, V4UML9_9ROSI, V4UMR8_9ROSI, V4UTI7_9ROSI, V4UWF1_9ROSI, V4V753_9ROSI, V4V9B0_9ROSI, V4VRK9_9ROSI, V4VXM4_9ROSI, V4W529_9ROSI, V4W5G3_9ROSI, V4WFX6_9ROSI, V4WHL5_9ROSI, V4WI94_9ROSI -> Mixed, incl. Pyrimidine nucleotide-sugar transmembrane transporter activity, and TMEM14 family
V4S1R7_9ROSI, V4S296_9ROSI, V4S326_9ROSI, V4S6G3_9ROSI, V4S6G7_9ROSI, V4S943_9ROSI, V4SB99_9ROSI, V4SBJ2_9ROSI, V4SCF0_9ROSI, V4SGA9_9ROSI, V4SKR2_9ROSI, V4SNZ5_9ROSI, V4SQK1_9ROSI, V4SV67_9ROSI, V4SVK5_9ROSI, V4T025_9ROSI, V4T3M1_9ROSI, V4TF40_9ROSI, V4TMH3_9ROSI, V4TPX3_9ROSI, V4TWI0_9ROSI, V4TYI0_9ROSI, V4U6C2_9ROSI, V4UG83_9ROSI, V4UK00_9ROSI, V4UML9_9ROSI, V4UTI7_9ROSI, V4V753_9ROSI, V4V9B0_9ROSI, V4VRK9_9ROSI, V4VXM4_9ROSI, V4W5G3_9ROSI, V4WFX6_9ROSI, V4WHL5_9ROSI, V4WI94_9ROSI -> Mixed, incl. Pyrimidine nucleotide-sugar transmembrane transporter activity, and TMEM14 family
V4S1R7_9ROSI, V4S296_9ROSI, V4S326_9ROSI, V4S6G7_9ROSI, V4S943_9ROSI, V4SB99_9ROSI, V4SBJ2_9ROSI, V4SGA9_9ROSI, V4SKR2_9ROSI, V4SNZ5_9ROSI, V4SV67_9ROSI, V4T025_9ROSI, V4TF40_9ROSI, V4TMH3_9ROSI, V4TPX3_9ROSI, V4TWI0_9ROSI, V4TYI0_9ROSI, V4U6C2_9ROSI, V4UG83_9ROSI, V4UK00_9ROSI, V4UML9_9ROSI, V4V753_9ROSI, V4V9B0_9ROSI, V4VRK9_9ROSI, V4VXM4_9ROSI, V4W5G3_9ROSI, V4WFX6_9ROSI, V4WHL5_9ROSI -> Mixed, incl. TMEM14 family, and Synthesis of PG
V4S1R7_9ROSI, V4S943_9ROSI, V4SB99_9ROSI, V4SKR2_9ROSI, V4T025_9ROSI, V4TF40_9ROSI, V4TWI0_9ROSI, V4TYI0_9ROSI, V4UK00_9ROSI, V4V9B0_9ROSI, V4VXM4_9ROSI -> Mixed, incl. Synthesis of PG, and Mitochondrial carrier protein Mtm1-like
V4S943_9ROSI, V4TF40_9ROSI, V4TWI0_9ROSI, V4UK00_9ROSI, V4VXM4_9ROSI -> Mitochondrial carrier protein Mtm1-like, and Synthesis of PG
V4S296_9ROSI, V4S326_9ROSI, V4SBJ2_9ROSI, V4SGA9_9ROSI, V4SV67_9ROSI, V4TMH3_9ROSI, V4U6C2_9ROSI, V4UG83_9ROSI, V4UML9_9ROSI, V4V753_9ROSI, V4W5G3_9ROSI, V4WFX6_9ROSI, V4WHL5_9ROSI -> Mixed, incl. TMEM14 family, and Domain of unknown function DUF4149
V4S296_9ROSI, V4SBJ2_9ROSI, V4TMH3_9ROSI, V4U6C2_9ROSI, V4UML9_9ROSI, V4V753_9ROSI, V4WFX6_9ROSI, V4WHL5_9ROSI -> TMEM14 family, and Domain of unknown function DUF4149
V4S6G3_9ROSI, V4SCF0_9ROSI, V4SQK1_9ROSI, V4SVK5_9ROSI, V4WI94_9ROSI -> UDP-galactose transmembrane transport, and UDP-xylose transmembrane transport
V4T3B2_9ROSI, V4TJD2_9ROSI, V4U5G7_9ROSI, V4U934_9ROSI, V4UGA9_9ROSI, V4UMR8_9ROSI, V4UWF1_9ROSI, V4W529_9ROSI -> SCAMP family, and Transmembrane ascorbate ferrireductase activity
V4RNU4_9ROSI, V4S857_9ROSI, V4S932_9ROSI, V4SCH4_9ROSI, V4SV93_9ROSI, V4T0D0_9ROSI, V4T5I9_9ROSI, V4T6H0_9ROSI, V4TDD4_9ROSI, V4TFP6_9ROSI, V4UZC9_9ROSI -> Zinc finger, LIM-type, and RNA-binding protein ZFP36-like
V4RNU4_9ROSI, V4S857_9ROSI, V4SV93_9ROSI, V4TDD4_9ROSI, V4TFP6_9ROSI -> LIM domain, and RNA-binding protein ZFP36-like
V4RNV8_9ROSI, V4RU91_9ROSI, V4SA48_9ROSI, V4SAD7_9ROSI, V4SBN4_9ROSI, V4SJU8_9ROSI, V4SNB3_9ROSI, V4SNZ1_9ROSI, V4SPQ3_9ROSI, V4SQ49_9ROSI, V4SZJ0_9ROSI, V4T1C5_9ROSI, V4T6W1_9ROSI, V4T886_9ROSI, V4TAU3_9ROSI, V4TGF4_9ROSI, V4TI57_9ROSI, V4TJQ8_9ROSI, V4TPA1_9ROSI, V4TRF5_9ROSI, V4TUR5_9ROSI, V4U1I7_9ROSI, V4U5Z6_9ROSI, V4UAK0_9ROSI, V4UJ36_9ROSI, V4UKF0_9ROSI, V4UMP0_9ROSI, V4UP47_9ROSI, V4UUI8_9ROSI, V4W5L5_9ROSI, V4WHY4_9ROSI -> Mixed, incl. E3 ubiquitin-protein ligase PUB22/23/24-like, and Branched-chain amino acid transmembrane transporter activity
V4RNV8_9ROSI, V4SA48_9ROSI, V4SJU8_9ROSI, V4SNB3_9ROSI, V4SPQ3_9ROSI, V4SQ49_9ROSI, V4SZJ0_9ROSI, V4T1C5_9ROSI, V4T886_9ROSI, V4TGF4_9ROSI, V4TJQ8_9ROSI, V4TPA1_9ROSI, V4U5Z6_9ROSI, V4UAK0_9ROSI, V4UP47_9ROSI, V4W5L5_9ROSI -> E3 ubiquitin-protein ligase PUB22/23/24-like, and Methyltransferase (Class A)
V4SA48_9ROSI, V4SJU8_9ROSI, V4SPQ3_9ROSI, V4SQ49_9ROSI, V4SZJ0_9ROSI, V4T1C5_9ROSI, V4TJQ8_9ROSI -> E3 ubiquitin-protein ligase PUB22/23/24-like, and Domain of unknown function (DUF4793)
V4SNB3_9ROSI, V4U5Z6_9ROSI, V4UAK0_9ROSI, V4UP47_9ROSI, V4W5L5_9ROSI -> Mixed, incl. At1g76070-like, and THO complex subunit 2 N-terminus
V4RU91_9ROSI, V4SAD7_9ROSI, V4SBN4_9ROSI, V4SNZ1_9ROSI, V4TAU3_9ROSI, V4TI57_9ROSI, V4TUR5_9ROSI, V4UJ36_9ROSI, V4UKF0_9ROSI, V4UUI8_9ROSI, V4WHY4_9ROSI -> Mixed, incl. Branched-chain amino acid transmembrane transporter activity, and Mitochondrial Uncoupling
V4SAD7_9ROSI, V4SBN4_9ROSI, V4SNZ1_9ROSI, V4TI57_9ROSI, V4UUI8_9ROSI -> Branched-chain amino acid transmembrane transporter activity, and Golgi to plasma membrane protein transport
V4RRG6_9ROSI, V4T7Q9_9ROSI, V4TIW2_9ROSI, V4TWH8_9ROSI, V4TZD9_9ROSI, V4U3I1_9ROSI, V4UAP8_9ROSI, V4UT24_9ROSI, V4V2F5_9ROSI, V4W331_9ROSI -> Pyruvate transport
V4TIW2_9ROSI, V4TZD9_9ROSI, V4U3I1_9ROSI, V4UAP8_9ROSI, V4W331_9ROSI -> Pyruvate transport
V4RR51_9ROSI, V4S4U0_9ROSI, V4S9S7_9ROSI, V4S9T4_9ROSI, V4SB88_9ROSI, V4SEM3_9ROSI, V4SEM8_9ROSI, V4SEP0_9ROSI, V4SEP6_9ROSI, V4SFS5_9ROSI, V4SGM1_9ROSI, V4SL26_9ROSI, V4SS03_9ROSI, V4STW1_9ROSI, V4SW06_9ROSI, V4SWZ3_9ROSI, V4SZ35_9ROSI, V4T1M9_9ROSI, V4T3U8_9ROSI, V4T3W3_9ROSI, V4T6S8_9ROSI, V4T7B4_9ROSI, V4T7I8_9ROSI, V4T8G1_9ROSI, V4T920_9ROSI, V4T936_9ROSI, V4TC13_9ROSI, V4TH55_9ROSI, V4TRP8_9ROSI, V4TSY1_9ROSI, V4TUI7_9ROSI, V4TW71_9ROSI, V4U1D6_9ROSI, V4UAT9_9ROSI, V4UBA9_9ROSI, V4UGK4_9ROSI, V4UMU9_9ROSI, V4UQJ3_9ROSI, V4VU08_9ROSI, V4W5T7_9ROSI -> Mixed, incl. SH3 domain, and PLAC8 family
V4RR51_9ROSI, V4S4U0_9ROSI, V4S9S7_9ROSI, V4S9T4_9ROSI, V4SB88_9ROSI, V4SEM3_9ROSI, V4SEM8_9ROSI, V4SEP0_9ROSI, V4SEP6_9ROSI, V4SFS5_9ROSI, V4SGM1_9ROSI, V4SL26_9ROSI, V4SS03_9ROSI, V4STW1_9ROSI, V4SWZ3_9ROSI, V4SZ35_9ROSI, V4T1M9_9ROSI, V4T3U8_9ROSI, V4T3W3_9ROSI, V4T6S8_9ROSI, V4T7B4_9ROSI, V4T8G1_9ROSI, V4T920_9ROSI, V4T936_9ROSI, V4TH55_9ROSI, V4TSY1_9ROSI, V4TUI7_9ROSI, V4TW71_9ROSI, V4U1D6_9ROSI, V4UMU9_9ROSI, V4UQJ3_9ROSI -> Mixed, incl. SH3 domain, and Sugar transport
V4RR51_9ROSI, V4S4U0_9ROSI, V4S9S7_9ROSI, V4SB88_9ROSI, V4SEM3_9ROSI, V4SEM8_9ROSI, V4SEP0_9ROSI, V4SEP6_9ROSI, V4SGM1_9ROSI, V4SS03_9ROSI, V4STW1_9ROSI, V4SZ35_9ROSI, V4T1M9_9ROSI, V4T3U8_9ROSI, V4T3W3_9ROSI, V4T6S8_9ROSI, V4T7B4_9ROSI, V4T8G1_9ROSI, V4T936_9ROSI, V4TH55_9ROSI, V4TSY1_9ROSI, V4TUI7_9ROSI, V4TW71_9ROSI, V4U1D6_9ROSI, V4UMU9_9ROSI, V4UQJ3_9ROSI -> Mixed, incl. SH3 domain, and Sugar transport
V4RR51_9ROSI, V4S4U0_9ROSI, V4S9S7_9ROSI, V4SB88_9ROSI, V4SEM3_9ROSI, V4SEM8_9ROSI, V4SEP0_9ROSI, V4SGM1_9ROSI, V4SS03_9ROSI, V4STW1_9ROSI, V4T1M9_9ROSI, V4T6S8_9ROSI, V4T8G1_9ROSI, V4T936_9ROSI, V4TUI7_9ROSI, V4TW71_9ROSI, V4U1D6_9ROSI, V4UMU9_9ROSI, V4UQJ3_9ROSI -> Mixed, incl. SH3 domain, and FAM192A/Fyv6, N-terminal
V4S4U0_9ROSI, V4SEM3_9ROSI, V4SEM8_9ROSI, V4SS03_9ROSI, V4STW1_9ROSI, V4T1M9_9ROSI, V4T6S8_9ROSI, V4T8G1_9ROSI, V4T936_9ROSI, V4UMU9_9ROSI -> Mixed, incl. SH3 domain, and PRA1 family protein
V4SEM8_9ROSI, V4T6S8_9ROSI, V4T8G1_9ROSI, V4T936_9ROSI, V4UMU9_9ROSI -> SH3 domain, and Sugar transport
V4S9S7_9ROSI, V4SB88_9ROSI, V4TUI7_9ROSI, V4TW71_9ROSI, V4UQJ3_9ROSI -> Mixed, incl. GH3 family, and POT family
V4SU51_9ROSI, V4SZZ5_9ROSI, V4T4X5_9ROSI, V4T557_9ROSI, V4UG49_9ROSI, V4W371_9ROSI -> Heat shock protein 21-like, and Small heat shock protein
